Organism: Nelumbo nucifera

Inferred computationally, by protein orthology, from the curated rice pathway; names of forms and residue numbers follow that pathway's proteins.

Steps (the source gives no order):

(1) Conversion of L-Cys to L-Ala
Inputs: a protein L-cysteine + L-Cys
Outputs: L-Ala + a protein-S-sulfanylcysteine
Takes place in: mitochondrial matrix
Catalysed by: Homologues of Cysteine desulfurase, cysteine desulfurase activity (EC 2.8.1.7)
Where:
  L-Cys = L-cysteine zwitterion
  L-Ala = L-alanine zwitterion
  Homologues of Cysteine desulfurase = any of NNU_03232-RA, NNU_09664-RA

(2) protein L-cysteine+ free L-cysteine->protein-S-sulfanylcysteine+L-alanine plastidic
Inputs: a protein L-cysteine + L-Cys
Outputs: a protein-S-sulfanylcysteine + L-Ala
Takes place in: plastid stroma
Catalysed by: NNU_09236-RA, cysteine desulfurase activity (EC 2.8.1.7)

Participating genes (3): NNU_03232-RA, NNU_09236-RA, NNU_09664-RA

These steps make up the pathway: Alanine biosynthesis III
Plant Reactome R-NNU-1119319; GO: alanine biosynthetic process (GO:0006523)

Parent pathway: Amino acid biosynthesis